MapMan bin: Protein modification > cysteine disulfide formation > endoplasmic reticulum
Species: Zostera marina
Database: MapMan bin assignment (PLAZA 5.0)
Identifier: 18.12.1
Parent bin: Protein modification > cysteine disulfide formation
Child terms with annotated genes: Protein modification > cysteine disulfide formation > endoplasmic reticulum > thiol-disulfide oxidoreductase (ERO) (2); Protein modification > cysteine disulfide formation > endoplasmic reticulum > protein disulfide isomerase (PDI-M) (1); Protein modification > cysteine disulfide formation > endoplasmic reticulum > protein disulfide isomerase (PDI-B) (1); Protein modification > cysteine disulfide formation > endoplasmic reticulum > protein disulfide isomerase (PDI-L) (4); Protein modification > cysteine disulfide formation > endoplasmic reticulum > protein disulfide isomerase (PDI-A) (2); Protein modification > cysteine disulfide formation > endoplasmic reticulum > protein disulfide isomerase (PDI-S) (1)

Protein modification > cysteine disulfide formation > endoplasmic reticulum > thiol-disulfide oxidoreductase (ERO) (2):
Zosma05g22860, Zosma06g23710

Protein modification > cysteine disulfide formation > endoplasmic reticulum > protein disulfide isomerase (PDI-M) (1):
- Zosma03g04700

Protein modification > cysteine disulfide formation > endoplasmic reticulum > protein disulfide isomerase (PDI-B) (1):
Zosma05g11420

Protein modification > cysteine disulfide formation > endoplasmic reticulum > protein disulfide isomerase (PDI-L) (4):
Zosma04g26390, Zosma01g07530, Zosma01g38910, Zosma06g24560

Protein modification > cysteine disulfide formation > endoplasmic reticulum > protein disulfide isomerase (PDI-A) (2):
Zosma01g17460, Zosma01g27790

Protein modification > cysteine disulfide formation > endoplasmic reticulum > protein disulfide isomerase (PDI-S) (1):
Zosma01g27790
